# Glycosphingolipid biosynthesis - ganglio series - Auricularia subglabra
KEGG pathway adl00604
Organism: Auricularia subglabra (Eukaryotes > Fungi > Basidiomycetes > Agaricomycetes)
The steps and any description are KEGG's general ones. This genome's genes are matched to them by orthology.
Class: Metabolism > Glycan biosynthesis and metabolism

Reactions:
- GM2 => GM3. GM2 + H2O <=> GM3 + N-Acetyl-D-galactosamine (R06004, EC 3.2.1.52). Catalysed by hexosaminidase: AURDEDRAFT_112216, AURDEDRAFT_136453, AURDEDRAFT_86789, AURDEDRAFT_99775.

Other genes on the map:
- AURDEDRAFT_109636: MFS general substrate transporter [K03372; EC 2.3.1.-]
